Organism: Chenopodium quinoa

Inferred computationally, by protein orthology, from the curated rice pathway; names of forms and residue numbers follow that pathway's proteins.

Steps:

Step 1: coumarinic acid-beta-D-glucoside+H2O->coumarinate+beta-D-glucose
Reaction: coumarinic acid-beta-D-glucoside + H2O → coumarinate + beta-D-glucose
Takes place in: cytosol
Catalyst: LOC110684308, beta-glucosidase activity (EC 3.2.1.21)
Where:
  coumarinic acid-beta-D-glucoside = 2-(beta-D-glucosyloxy)-cis-cinnamic acid
  coumarinate = 2-(beta-D-glucosyloxy)-cis-cinnamate
  beta-D-glucose = D-glucopyranose

Members (1): LOC110684308

Pathway: Coumarin biosynthesis (via 2-coumarate)
Plant Reactome R-CQI-1119284; GO: coumarin biosynthetic process (GO:0009805)

Part of: Secondary metabolism